Carbon fixation pathways in prokaryotes - Vibrio splendidus
KEGG pathway vsl00720
Organism: Vibrio splendidus (Prokaryotes > Bacteria > other Gammaproteobacteria > Vibrio)
Genes are placed on KEGG's reference pathway by orthology. The organism may not use every step.
Class: Metabolism > Energy metabolism

Phosphate acetyltransferase-acetate kinase pathway, acetyl-CoA => acetate (module M00579, complete in this genome):
Step 1: Acetyl-CoA <=> Acetyl phosphate. Acetyl-CoA + Orthophosphate <=> CoA + Acetyl phosphate (R00230, EC 2.3.1.8). Catalysed by phosphate acetyltransferase: pta (LTQ54_18595); phosphate acetyltransferase: pta (LTQ54_13740).
Step 2: Acetyl phosphate <=> Acetate. ATP + Acetate <=> ADP + Acetyl phosphate (R00315, EC 2.7.2.1). Catalysed by acetate kinase: LTQ54_13745, LTQ54_19070.

Reductive citrate cycle (Arnon-Buchanan cycle) (module M00173, partly present):
Step 1: Acetyl-CoA => Pyruvate. Reaction R01196 or R10866. No gene is listed for this step.
Step 2: Pyruvate => Phosphoenolpyruvate. ATP + Pyruvate + H2O <=> AMP + Phosphoenolpyruvate + Orthophosphate (R00199, EC 2.7.9.2). Catalysed by pyruvate, water dikinase: ppsA (LTQ54_18465).
Step 3: Phosphoenolpyruvate => Oxaloacetate. Orthophosphate + Oxaloacetate <=> H2O + Phosphoenolpyruvate + CO2 (R00345, EC 4.1.1.31). Catalysed by phosphoenolpyruvate carboxylase: ppc (LTQ54_09975).
Step 4: Oxaloacetate => (S)-Malate. (S)-Malate + NAD+ <=> Oxaloacetate + NADH + H+ (R00342, EC 1.1.1.37). Catalysed by malate dehydrogenase: mdh (LTQ54_06915).
Step 5: (S)-Malate <=> Fumarate. (S)-Malate <=> Fumarate + H2O (R01082, EC 4.2.1.2). Catalysed by fumarate hydratase, class I: LTQ54_02370; fumarate hydratase, class II: LTQ54_09750.
Step 6: Fumarate <=> Succinate. Quinone + Succinate <=> Hydroquinone + Fumarate (R02164, EC 1.3.5.1). Catalysed by succinate dehydrogenase flavoprotein subunit: sdhA (LTQ54_13065); succinate dehydrogenase iron-sulfur subunit: LTQ54_13070; succinate dehydrogenase cytochrome b subunit: sdhC (LTQ54_13055); succinate dehydrogenase membrane anchor subunit: sdhD (LTQ54_13060); succinate dehydrogenase flavoprotein subunit: frdA (LTQ54_07530); succinate dehydrogenase iron-sulfur subunit: LTQ54_07535; succinate dehydrogenase subunit C: frdC (LTQ54_07540); succinate dehydrogenase subunit D: frdD (LTQ54_07545).
Step 7: Succinate => Succinyl-CoA. ATP + Succinate + CoA <=> ADP + Orthophosphate + Succinyl-CoA (R00405, EC 6.2.1.5). Catalysed by succinyl-CoA synthetase alpha subunit: sucD (LTQ54_13090); succinyl-CoA synthetase beta subunit: sucC (LTQ54_13085).
Step 8: Succinyl-CoA => 2-Oxoglutarate. Reaction R01197. No gene is listed for this step.
Step 9: 2-Oxoglutarate => Isocitrate. Isocitrate + NADP+ <=> 2-Oxoglutarate + CO2 + NADPH + H+ (R00267, EC 1.1.1.42). Catalysed by isocitrate dehydrogenase: LTQ54_14125.
Step 10: Isocitrate => cis-Aconitate. Isocitrate <=> cis-Aconitate + H2O (R01900, EC 4.2.1.3). Catalysed by aconitate hydratase 2 / 2-methylisocitrate dehydratase: acnB (LTQ54_11570).
Step 11: cis-Aconitate => Citrate. Citrate <=> cis-Aconitate + H2O (R01325, EC 4.2.1.3). Catalysed by aconitate hydratase 2 / 2-methylisocitrate dehydratase: acnB.
Step 12: Citrate => (3S)-Citryl-CoA. Reaction R01322. No gene is listed for this step.
Step 13: (3S)-Citryl-CoA => Oxaloacetate + Acetyl-CoA. Reaction R00354. No gene is listed for this step.

Further reactions:
Acetyl-CoA => Malonyl-CoA. ATP + Acetyl-CoA + HCO3- <=> ADP + Orthophosphate + Malonyl-CoA (R00742, EC 6.4.1.2). Catalysed by acetyl-CoA carboxylase, biotin carboxylase subunit: accC (LTQ54_09710); acetyl-CoA carboxylase carboxyl transferase subunit alpha: accA (LTQ54_12620); acetyl-CoA carboxylase carboxyl transferase subunit beta: accD (LTQ54_13310); acetyl-CoA carboxylase biotin carboxyl carrier protein: accB (LTQ54_09715).
Formate + Tetrahydrofolate => 10-Formyltetrahydrofolate. Tetrahydrofolate + Formate + ATP <=> ADP + Orthophosphate + 10-Formyltetrahydrofolate (R00943, EC 6.3.4.3). Catalysed by formate--tetrahydrofolate ligase: LTQ54_21165.
10-Formyltetrahydrofolate => 5,10-Methenyltetrahydrofolate. 5,10-Methenyltetrahydrofolate + H2O <=> 10-Formyltetrahydrofolate + H+ (R01655, EC 3.5.4.9). Catalysed by methylenetetrahydrofolate dehydrogenase (NADP+) / methenyltetrahydrofolate cyclohydrolase: folD (LTQ54_13235).
5,10-Methenyltetrahydrofolate => 5,10-Methylenetetrahydrofolate. 5,10-Methylenetetrahydrofolate + NADP+ <=> 5,10-Methenyltetrahydrofolate + NADPH (R01220, EC 1.5.1.5). Catalysed by methylenetetrahydrofolate dehydrogenase (NADP+) / methenyltetrahydrofolate cyclohydrolase: folD.
5,10-Methylenetetrahydrofolate => 5-Methyltetrahydrofolate. 5-Methyltetrahydrofolate + NAD+ <=> 5,10-Methylenetetrahydrofolate + NADH + H+ (R07168, EC 1.5.1.54). Catalysed by methylenetetrahydrofolate reductase (NADH): metF (LTQ54_09965).
Acetate => Acetyl-CoA. ATP + Acetate + CoA <=> AMP + Diphosphate + Acetyl-CoA (R00235, EC 6.2.1.1). Catalysed by acetyl-CoA synthetase: acs (LTQ54_09725).

Modules complete in this genome:
Phosphate acetyltransferase-acetate kinase pathway, acetyl-CoA => acetate (M00579)
